Phosphatidylcholine biosynthesis in Sapajus apella

Class: Phospholipid metabolism. Proteins placed by automatic annotation (unreviewed entries).

Sub-pathway: phosphatidylcholine from phosphocholine
Step 1 of 2: choline-phosphate cytidylyltransferase (EC 2.7.7.15). Genes: PCYT1A (A0A6J3GPN2), PCYT1B (A0A6J3IHP3)
  phosphocholine + CTP + H(+) = CDP-choline + diphosphate [RHEA:18997]

Not placed at a step:
Member: phosphatidylethanolamine N-methyltransferase (EC 2.1.1.17); phosphatidyl-N-methylethanolamine N-methyltransferase (EC 2.1.1.71). Genes: PEMT (A0A6J3H9C9)
  a 1,2-diacyl-sn-glycero-3-phosphoethanolamine + S-adenosyl-L-methionine = a 1,2-diacyl-sn-glycero-3-phospho-N-methylethanolamine + S-adenosyl-L-homocysteine + H(+) [RHEA:11164]
  a 1,2-diacyl-sn-glycero-3-phospho-N,N-dimethylethanolamine + S-adenosyl-L-methionine = a 1,2-diacyl-sn-glycero-3-phosphocholine + S-adenosyl-L-homocysteine + H(+) [RHEA:32739]
  a 1,2-diacyl-sn-glycero-3-phospho-N-methylethanolamine + S-adenosyl-L-methionine = a 1,2-diacyl-sn-glycero-3-phospho-N,N-dimethylethanolamine + S-adenosyl-L-homocysteine + H(+) [RHEA:32735]
  1,2-di-(9Z,12Z-octadecadienoyl)-sn-glycero-3-phosphoethanolamine + S-adenosyl-L-methionine = 1,2-di-(9Z,12Z-octadecadienoyl)-sn-glycero-3-phospho-N-methylethanolamine + S-adenosyl-L-homocysteine + H(+) [RHEA:70739]
  1,2-di-(9Z-octadecenoyl)-sn-glycero-3-phosphoethanolamine + S-adenosyl-L-methionine = 1,2-di-(9Z-octadecenoyl)-sn-glycero-3-phospho-N-methylethanolamine + S-adenosyl-L-homocysteine + H(+) [RHEA:70619]
  1,2-di-(9Z,12Z-octadecadienoyl)-sn-glycero-3-phospho-N,N-dimethylethanolamine + S-adenosyl-L-methionine = 1,2-di-(9Z,12Z-octadecadienoyl)-sn-glycero-3-phosphocholine + S-adenosyl-L-homocysteine + H(+) [RHEA:70747]
  1-hexadecanoyl-2-(4Z,7Z,10Z,13Z,16Z,19Z-docosahexaenoyl)-sn-glycero-3-phosphoethanolamine + S-adenosyl-L-methionine = 1-hexadecanoyl-2-(4Z,7Z,10Z,13Z,16Z,19Z-docosahexaenoyl)-sn-glycero-3-phospho-N-methylethanolamine + S-adenosyl-L-homocysteine + H(+) [RHEA:70763]
  1,2-di-(9Z-octadecenoyl)-sn-glycero-3-phospho-N-methylethanolamine + S-adenosyl-L-methionine = 1,2-di-(9Z-octadecenoyl)-sn-glycero-3-phospho-N,N-dimethylethanolamine + S-adenosyl-L-homocysteine + H(+) [RHEA:46112]
  1,2-di-(9Z,12Z-octadecadienoyl)-sn-glycero-3-phospho-N-methylethanolamine + S-adenosyl-L-methionine = 1,2-di-(9Z,12Z-octadecadienoyl)-sn-glycero-3-phospho-N,N-dimethylethanolamine + S-adenosyl-L-homocysteine + H(+) [RHEA:70743]
  1,2-di-(9Z-octadecenoyl)-sn-glycero-3-phospho-N,N-dimethylethanolamine + S-adenosyl-L-methionine = 1,2-di-(9Z-octadecenoyl)-sn-glycero-3-phosphocholine + S-adenosyl-L-homocysteine + H(+) [RHEA:70623]
  1-hexadecanoyl-2-(4Z,7Z,10Z,13Z,16Z,19Z-docosahexaenoyl)-sn-glycero-3-phospho-N,N-dimethylethanolamine + S-adenosyl-L-methionine = 1-hexadecanoyl-2-(4Z,7Z,10Z,13Z,16Z,19Z-docosahexaenoyl)-sn-glycero-3-phosphocholine + S-adenosyl-L-homocysteine + H(+) [RHEA:70771]
  1-hexadecanoyl-2-(4Z,7Z,10Z,13Z,16Z,19Z-docosahexaenoyl)-sn-glycero-3-phospho-N-methylethanolamine + S-adenosyl-L-methionine = 1-hexadecanoyl-2-(4Z,7Z,10Z,13Z,16Z,19Z-docosahexaenoyl)-sn-glycero-3-phospho-N,N-dimethylethanolamine + S-adenosyl-L-homocysteine + H(+) [RHEA:70767]
  1,2-di-(9Z,12Z,15Z-octadecatrienoyl)-sn-glycero-3-phospho-N,N-dimethylethanolamine + S-adenosyl-L-methionine = 1,2-di-(9Z,12Z,15Z-octadecatrienoyl)-sn-glycero-3-phosphocholine + S-adenosyl-L-homocysteine + H(+) [RHEA:70759]
  1,2-di-(9Z,12Z,15Z-octadecatrienoyl)-sn-glycero-3-phospho-N-methylethanolamine + S-adenosyl-L-methionine = 1,2-di-(9Z,12Z,15Z-octadecatrienoyl)-sn-glycero-3-phospho-N,N-dimethylethanolamine + S-adenosyl-L-homocysteine + H(+) [RHEA:70755]
  1,2-di-(9Z,12Z,15Z-octadecatrienoyl)-sn-glycero-3-phosphoethanolamine + S-adenosyl-L-methionine = 1,2-di-(9Z,12Z,15Z-octadecatrienoyl)-sn-glycero-3-phospho-N-methylethanolamine + S-adenosyl-L-homocysteine + H(+) [RHEA:70751]
Member: phosphatidylethanolamine N-methyltransferase (EC 2.1.1.17); phosphatidyl-N-methylethanolamine N-methyltransferase (EC 2.1.1.71). Genes: PEMT (A0A6J3H8Q2)
  a 1,2-diacyl-sn-glycero-3-phosphoethanolamine + S-adenosyl-L-methionine = a 1,2-diacyl-sn-glycero-3-phospho-N-methylethanolamine + S-adenosyl-L-homocysteine + H(+) [RHEA:11164]
  a 1,2-diacyl-sn-glycero-3-phospho-N,N-dimethylethanolamine + S-adenosyl-L-methionine = a 1,2-diacyl-sn-glycero-3-phosphocholine + S-adenosyl-L-homocysteine + H(+) [RHEA:32739]
  a 1,2-diacyl-sn-glycero-3-phospho-N-methylethanolamine + S-adenosyl-L-methionine = a 1,2-diacyl-sn-glycero-3-phospho-N,N-dimethylethanolamine + S-adenosyl-L-homocysteine + H(+) [RHEA:32735]
  1,2-di-(9Z,12Z,15Z-octadecatrienoyl)-sn-glycero-3-phospho-N,N-dimethylethanolamine + S-adenosyl-L-methionine = 1,2-di-(9Z,12Z,15Z-octadecatrienoyl)-sn-glycero-3-phosphocholine + S-adenosyl-L-homocysteine + H(+) [RHEA:70759]
  1-hexadecanoyl-2-(4Z,7Z,10Z,13Z,16Z,19Z-docosahexaenoyl)-sn-glycero-3-phospho-N-methylethanolamine + S-adenosyl-L-methionine = 1-hexadecanoyl-2-(4Z,7Z,10Z,13Z,16Z,19Z-docosahexaenoyl)-sn-glycero-3-phospho-N,N-dimethylethanolamine + S-adenosyl-L-homocysteine + H(+) [RHEA:70767]
  1,2-di-(9Z,12Z-octadecadienoyl)-sn-glycero-3-phospho-N,N-dimethylethanolamine + S-adenosyl-L-methionine = 1,2-di-(9Z,12Z-octadecadienoyl)-sn-glycero-3-phosphocholine + S-adenosyl-L-homocysteine + H(+) [RHEA:70747]
  1,2-di-(9Z-octadecenoyl)-sn-glycero-3-phospho-N,N-dimethylethanolamine + S-adenosyl-L-methionine = 1,2-di-(9Z-octadecenoyl)-sn-glycero-3-phosphocholine + S-adenosyl-L-homocysteine + H(+) [RHEA:70623]
  1-hexadecanoyl-2-(4Z,7Z,10Z,13Z,16Z,19Z-docosahexaenoyl)-sn-glycero-3-phosphoethanolamine + S-adenosyl-L-methionine = 1-hexadecanoyl-2-(4Z,7Z,10Z,13Z,16Z,19Z-docosahexaenoyl)-sn-glycero-3-phospho-N-methylethanolamine + S-adenosyl-L-homocysteine + H(+) [RHEA:70763]
  1,2-di-(9Z,12Z-octadecadienoyl)-sn-glycero-3-phosphoethanolamine + S-adenosyl-L-methionine = 1,2-di-(9Z,12Z-octadecadienoyl)-sn-glycero-3-phospho-N-methylethanolamine + S-adenosyl-L-homocysteine + H(+) [RHEA:70739]
  1,2-di-(9Z,12Z-octadecadienoyl)-sn-glycero-3-phospho-N-methylethanolamine + S-adenosyl-L-methionine = 1,2-di-(9Z,12Z-octadecadienoyl)-sn-glycero-3-phospho-N,N-dimethylethanolamine + S-adenosyl-L-homocysteine + H(+) [RHEA:70743]
  1,2-di-(9Z-octadecenoyl)-sn-glycero-3-phosphoethanolamine + S-adenosyl-L-methionine = 1,2-di-(9Z-octadecenoyl)-sn-glycero-3-phospho-N-methylethanolamine + S-adenosyl-L-homocysteine + H(+) [RHEA:70619]
  1,2-di-(9Z,12Z,15Z-octadecatrienoyl)-sn-glycero-3-phosphoethanolamine + S-adenosyl-L-methionine = 1,2-di-(9Z,12Z,15Z-octadecatrienoyl)-sn-glycero-3-phospho-N-methylethanolamine + S-adenosyl-L-homocysteine + H(+) [RHEA:70751]
  1,2-di-(9Z-octadecenoyl)-sn-glycero-3-phospho-N-methylethanolamine + S-adenosyl-L-methionine = 1,2-di-(9Z-octadecenoyl)-sn-glycero-3-phospho-N,N-dimethylethanolamine + S-adenosyl-L-homocysteine + H(+) [RHEA:46112]
  1-hexadecanoyl-2-(4Z,7Z,10Z,13Z,16Z,19Z-docosahexaenoyl)-sn-glycero-3-phospho-N,N-dimethylethanolamine + S-adenosyl-L-methionine = 1-hexadecanoyl-2-(4Z,7Z,10Z,13Z,16Z,19Z-docosahexaenoyl)-sn-glycero-3-phosphocholine + S-adenosyl-L-homocysteine + H(+) [RHEA:70771]
  1,2-di-(9Z,12Z,15Z-octadecatrienoyl)-sn-glycero-3-phospho-N-methylethanolamine + S-adenosyl-L-methionine = 1,2-di-(9Z,12Z,15Z-octadecatrienoyl)-sn-glycero-3-phospho-N,N-dimethylethanolamine + S-adenosyl-L-homocysteine + H(+) [RHEA:70755]
Other members. Genes: LOC116540079 (A0A6J3GN28)
